Glutathione biosynthesis in Eurypyga helias

Class: Sulfur metabolism. Proteins placed by automatic annotation (unreviewed entries).

Sub-pathway: glutathione from L-cysteine and L-glutamate
Step 1 of 2: glutamate--cysteine ligase (EC 6.3.2.2). Genes: N326_01155 (A0A093J810)
  L-cysteine + L-glutamate + ATP = gamma-L-glutamyl-L-cysteine + ADP + phosphate + H(+) [RHEA:13285]
Step 2 of 2: glutathione synthase (EC 6.3.2.3). Genes: N326_08494 (A0A093KIK0)
  gamma-L-glutamyl-L-cysteine + glycine + ATP = glutathione + ADP + phosphate + H(+) [RHEA:13557]
  gamma-L-glutamyl-(2S)-2-aminobutanoate + glycine + ATP = ophthalmate + ADP + phosphate + H(+) [RHEA:72075]
